Organism: Manihot esculenta
Source: CassavaCyc enzyme list, placed on PMN pathways by enzyme name (computationally predicted pathway/genome database)

Reactions in order:
1. thiamine + ATP => H+ + thiamine diphosphate + AMP (EC 2.7.6.2)
   enzyme: thiamine pyrophosphokinase, encoded by Manes.05G063600, Manes.16G071100, Manes.01G217400

Genes (3): Manes.05G063600, Manes.16G071100, Manes.01G217400

The pathway described above is: thiamine salvage III

Identifier: PWY-6898
Synonyms: thiamin salvage III
Pathway class: Thiamine Diphosphate Salvage
Evidence in the reference record: computational
